Organism: Corynebacterium sanguinis. Proteins placed by automatic annotation (unreviewed entries).

Sub-pathway: 5-phospho-alpha-D-ribose 1-diphosphate from D-ribose 5-phosphate (route I)
Step 1 of 1: ribose-phosphate diphosphokinase (EC 2.7.6.1). Genes: prs (H0H28_08700, A0A6C1U0R9)
  D-ribose 5-phosphate + ATP = 5-phospho-alpha-D-ribose 1-diphosphate + AMP + H(+) [RHEA:15609]

Pathway: 5-phospho-alpha-D-ribose 1-diphosphate biosynthesis (metabolic intermediate biosynthesis) in Corynebacterium sanguinis.
